Galactose metabolism - Heyndrickxia sporothermodurans
KEGG pathway hspo00052
Organism: Heyndrickxia sporothermodurans (Prokaryotes > Bacteria > Bacilli > Heyndrickxia)
Projected from a reference pathway through KEGG orthologs, so not all of it need apply to this organism.
Only part of this genome's gene assignments is listed here.
Class: Metabolism > Carbohydrate metabolism

Reactions
  UDP-alpha-D-galactose <=> UDP-glucose. UDP-glucose <=> UDP-alpha-D-galactose (R00291, EC 5.1.3.2). Catalysed by UDP-glucose 4-epimerase: galE (JGZ69_11885).
  D-Tagatose 6-phosphate <=> D-Tagatose 1,6-bisphosphate. D-Tagatose 6-phosphate + ATP <=> D-Tagatose 1,6-bisphosphate + ADP (R03236, EC 2.7.1.11). Catalysed by 6-phosphofructokinase 1: pfkA (JGZ69_14895).
  D-Tagatose 1,6-bisphosphate <=> Glycerone phosphate + D-Glyceraldehyde 3-phosphate (R01069, EC 4.1.2.40). Catalysed by tagatose 1,6-diphosphate aldolase: lacD (JGZ69_10450).
  D-Tagatose 6-phosphate <=> D-Tagatose 1,6-bisphosphate. CTP + D-Tagatose 6-phosphate <=> CDP + D-Tagatose 1,6-bisphosphate (R03237, EC 2.7.1.11). Catalysed by 6-phosphofructokinase 1: pfkA.
  D-Tagatose 6-phosphate <=> D-Tagatose 1,6-bisphosphate. UTP + D-Tagatose 6-phosphate <=> UDP + D-Tagatose 1,6-bisphosphate (R03238, EC 2.7.1.11). Catalysed by 6-phosphofructokinase 1: pfkA.
  D-Tagatose 6-phosphate <=> D-Tagatose 1,6-bisphosphate. ITP + D-Tagatose 6-phosphate <=> IDP + D-Tagatose 1,6-bisphosphate (R03239, EC 2.7.1.11). Catalysed by 6-phosphofructokinase 1: pfkA.
  alpha-D-Glucose <=> alpha-D-Glucose 6-phosphate. ATP + alpha-D-Glucose <=> ADP + alpha-D-Glucose 6-phosphate (R01786, EC 2.7.1.2). Catalysed by glucokinase: JGZ69_01485.
  Sucrose => D-Glucose + D-Fructose. Sucrose + H2O <=> D-Fructose + D-Glucose (R00801, EC 3.2.1.26). Catalysed by beta-fructofuranosidase: JGZ69_07075.
  Raffinose => Melibiose. Raffinose + H2O <=> Melibiose + D-Fructose (R02410, EC 3.2.1.26). Catalysed by beta-fructofuranosidase: JGZ69_07075.
  Stachyose => D-Gal alpha 1->6D-Gal alpha 1->6D-Glucose. Stachyose + H2O <=> D-Gal alpha 1->6D-Gal alpha 1->6D-Glucose + D-Fructose (R03635, EC 3.2.1.26). Catalysed by beta-fructofuranosidase: JGZ69_07075.
  D-Glucose 1-phosphate <=> UDP-glucose. UTP + D-Glucose 1-phosphate <=> Diphosphate + UDP-glucose (R00289, EC 2.7.7.9). Catalysed by UTP--glucose-1-phosphate uridylyltransferase: galU (JGZ69_11925).
